Gut microbiome atlas model msp_1370: Butanoate metabolism
Organism: unclassified RF39 Mollicutes (metagenomic species pangenome msp_1370)
7 reactions.
The model file names no subsystems; reactions are grouped by the subsystem or pathway that their identifiers have in BiGG, VMH, KEGG or MetaCyc, so a group may be only a fragment of its pathway.

reaction | equation | compartment | EC | gene rule | PMID
butyraldehyde:NAD+ oxidoreductase (CoA-acetylating) | NAD + CoA + Butanal -> NADH + H+ + Butyryl-CoA | cytosol | 1.2.1.10, 1.2.1.57 | - | -
4-Hydroxybutanoate:NAD+ oxidoreductase | NADH + H+ + 4-Oxobutanoate -> NAD + 4-Hydroxybutanoate | cytosol | 1.1.1.61 | - | -
acetyl-CoA: 4-hydroxybutanoate CoA transferase | Acetyl-CoA + 4-Hydroxybutanoate <-> Acetate + 4-Hydroxybutyryl-CoA | cytosol | 2.8.3.- | - | -
4-hydroxybutyryl-CoA dehydratase | 4-Hydroxybutyryl-CoA <-> H2O + 3-Butenoyl-CoA | cytosol | 4.2.1.120 | - | -
Vinylacetyl-CoA delta3-delta2-isomerase | 3-Butenoyl-CoA <-> Crotonyl-CoA | cytosol | 5.3.3.3 | - | -
(S,S)-Butane-2,3-diol:NAD+ oxidoreductase | NADH + H+ + ACTN -> NAD + (S,S)-2,3-Butanediol | cytosol | 1.1.1.76 | - | -
3-Butyn-1-al:NAD+ oxidoreductase | H2O + NAD + 3-Butyn-1-al -> NADH + 2 H+ + 3-Butynoate | cytosol | 1.2.1.3 | - | -